N-acetylmuramate degradation in Flavobacterium aurantiibacter

Class: Amino-sugar metabolism. Proteins placed by automatic annotation (unreviewed entries).

Member: N-acetylmuramic acid 6-phosphate etherase (EC 4.2.1.126). Genes: murQ (CHX27_11635, A0A255ZMJ7)
  N-acetyl-D-muramate 6-phosphate + H2O = N-acetyl-D-glucosamine 6-phosphate + (R)-lactate [RHEA:26410]
